Pathway: Phenylalanine, tyrosine and tryptophan biosynthesis - Georgenia sp. TF02-10
KEGG pathway gew00400
Organism: Georgenia sp. TF02-10 (Prokaryotes > Bacteria > Actinomycetota > Georgenia)
The steps and any description are KEGG's general ones. This genome's genes are matched to them by orthology.
Only part of this genome's gene assignments is listed here.
Class: Metabolism > Amino acid metabolism

[Reactions]
2-Dehydro-3-deoxy-D-arabino-heptonate 7-phosphate => 3-Dehydroquinate. 2-Dehydro-3-deoxy-D-arabino-heptonate 7-phosphate <=> 3-Dehydroquinate + Orthophosphate (R03083, EC 4.2.3.4). Catalysed by 3-dehydroquinate synthase: aroB (MF406_09330).
3-Dehydroquinate <=> 3-Dehydroshikimate. 3-Dehydroquinate <=> 3-Dehydroshikimate + H2O (R03084, EC 4.2.1.10). Catalysed by 3-dehydroquinate dehydratase I: aroD (MF406_09385).
Shikimate 3-phosphate <=> 5-O-(1-Carboxyvinyl)-3-phosphoshikimate. Phosphoenolpyruvate + Shikimate 3-phosphate <=> Orthophosphate + 5-O-(1-Carboxyvinyl)-3-phosphoshikimate (R03460, EC 2.5.1.19). Catalysed by 3-phosphoshikimate 1-carboxyvinyltransferase: aroA (MF406_13785).
5-O-(1-Carboxyvinyl)-3-phosphoshikimate => Chorismate. 5-O-(1-Carboxyvinyl)-3-phosphoshikimate <=> Chorismate + Orthophosphate (R01714, EC 4.2.3.5). Catalysed by chorismate synthase: aroC (MF406_09380).
1-(2-Carboxyphenylamino)-1-deoxy-D-ribulose 5-phosphate <=> Indoleglycerol phosphate. 1-(2-Carboxyphenylamino)-1-deoxy-D-ribulose 5-phosphate <=> Indoleglycerol phosphate + CO2 + H2O (R03508, EC 4.1.1.48). Catalysed by indole-3-glycerol phosphate synthase: trpC (MF406_08130).
Indoleglycerol phosphate <=> L-Tryptophan. L-Serine + Indoleglycerol phosphate <=> L-Tryptophan + D-Glyceraldehyde 3-phosphate + H2O (R02722, EC 4.2.1.20). Catalysed by tryptophan synthase alpha chain: trpA (MF406_08140).
Prephenate => Phenylpyruvate. Prephenate <=> Phenylpyruvate + H2O + CO2 (R01373, EC 4.2.1.51). Catalysed by prephenate dehydratase: pheA (MF406_02310).
Phenylpyruvate <=> L-Phenylalanine. L-Phenylalanine + 2-Oxoglutarate <=> Phenylpyruvate + L-Glutamate (R00694, EC 2.6.1.1, 2.6.1.9). Catalysed by aspartate aminotransferase: MF406_15935; histidinol-phosphate aminotransferase: MF406_07220.
3-(4-Hydroxyphenyl)pyruvate <=> L-Tyrosine. L-Tyrosine + 2-Oxoglutarate <=> 3-(4-Hydroxyphenyl)pyruvate + L-Glutamate (R00734, EC 2.6.1.1, 2.6.1.9). Catalysed by aspartate aminotransferase: MF406_15935; histidinol-phosphate aminotransferase: MF406_07220.
L-Arogenate => L-Phenylalanine. L-Arogenate <=> L-Phenylalanine + H2O + CO2 (R00691, EC 4.2.1.51). Catalysed by prephenate dehydratase: pheA.
Indoleglycerol phosphate <=> Indole. Indoleglycerol phosphate <=> Indole + D-Glyceraldehyde 3-phosphate (R02340, EC 4.2.1.20). Catalysed by tryptophan synthase alpha chain: trpA.
Indole => L-Tryptophan. L-Serine + Indole <=> L-Tryptophan + H2O (R00674, EC 4.2.1.20). Catalysed by tryptophan synthase alpha chain: trpA.
